DTDP-L-rhamnose biosynthesis in Soonwooa buanensis

Class: Carbohydrate biosynthesis. Proteins placed by automatic annotation (unreviewed entries).

Member: dTDP-4-dehydrorhamnose 3,5-epimerase (EC 5.1.3.13). Genes: SAMN05660477_01581 (A0A1T5EUR5)
  dTDP-4-dehydro-6-deoxy-alpha-D-glucose = dTDP-4-dehydro-beta-L-rhamnose [RHEA:16969]
Member: dTDP-4-dehydrorhamnose reductase (EC 1.1.1.133). Genes: SAMN05660477_01422 (A0A1T5EHV8)
  dTDP-beta-L-rhamnose + NADP(+) = dTDP-4-dehydro-beta-L-rhamnose + NADPH + H(+) [RHEA:21796]
